A KEGG organism pathway
Organism: Lactobacillus johnsonii DPC 6026 (Prokaryotes > Bacteria > Bacilli > Lactobacillus)
The steps and any description are KEGG's general ones. This genome's genes are matched to them by orthology.

Genes
* LJP_1642c: aspartate racemase [K01779; EC 5.1.1.13]

Name of this pathway: Nonribosomal peptide structures - Lactobacillus johnsonii DPC 6026
KEGG pathway ljh01054
Class: Metabolism > Metabolism of terpenoids and polyketides
